Glycerophospholipid metabolism in Roseovarius mucosus

Class: Membrane lipid metabolism. Proteins placed by automatic annotation (unreviewed entries).

Member: glycerol-3-phosphate dehydrogenase [NAD(P)(+)] (EC 1.1.1.94); glycerol-3-phosphate dehydrogenase (NAD(+)) (EC 1.1.1.8). Genes: gpsA (ROSMUCSMR3_02108, A0A1V0RPS2)
  sn-glycerol 3-phosphate + NAD(+) = dihydroxyacetone phosphate + NADH + H(+) [RHEA:11092]
  sn-glycerol 3-phosphate + NADP(+) = dihydroxyacetone phosphate + NADPH + H(+) [RHEA:11096]
